# Protein homeostasis > ubiquitin-proteasome system > membrane-associated protein degradation > CDC48-NPL4-UFD1 chaperone complex

Organism: Schrenkiella parvula
Source: MapMan bin assignment (PLAZA 5.0)

Protein homeostasis > ubiquitin-proteasome system > membrane-associated protein degradation > CDC48-NPL4-UFD1 chaperone complex > platform ATPase component CDC48 (5):
Sp2g14350, Sp5g09110, Sp6g39400, Sp3g08170, Sp3g00440

Protein homeostasis > ubiquitin-proteasome system > membrane-associated protein degradation > CDC48-NPL4-UFD1 chaperone complex > component UFD1 (3):
Sp4g00460, Sp4g11890, Sp7g36910

Protein homeostasis > ubiquitin-proteasome system > membrane-associated protein degradation > CDC48-NPL4-UFD1 chaperone complex > component NPL4 (2):
Sp5g00520, Sp4g29890

Identifier: 19.2.4.1
Parent bin: Protein homeostasis > ubiquitin-proteasome system > membrane-associated protein degradation
Child terms with annotated genes: Protein homeostasis > ubiquitin-proteasome system > membrane-associated protein degradation > CDC48-NPL4-UFD1 chaperone complex > platform ATPase component CDC48 (5); Protein homeostasis > ubiquitin-proteasome system > membrane-associated protein degradation > CDC48-NPL4-UFD1 chaperone complex > component UFD1 (3); Protein homeostasis > ubiquitin-proteasome system > membrane-associated protein degradation > CDC48-NPL4-UFD1 chaperone complex > component NPL4 (2)
